Riboflavin biosynthesis in Cryobacterium algoritolerans

Class: Cofactor biosynthesis. Proteins placed by automatic annotation (unreviewed entries).

Sub-pathway: 2-hydroxy-3-oxobutyl phosphate from D-ribulose 5-phosphate
Step 1 of 1: 3,4-dihydroxy-2-butanone-4-phosphate synthase (EC 4.1.99.12); GTP cyclohydrolase II (EC 3.5.4.25). Genes: ribA (E3O19_04780, A0A4R8WUW2)
  D-ribulose 5-phosphate = (2S)-2-hydroxy-3-oxobutyl phosphate + formate + H(+) [RHEA:18457]
  GTP + 4 H2O = 2,5-diamino-6-hydroxy-4-(5-phosphoribosylamino)-pyrimidine + formate + 2 phosphate + 3 H(+) [RHEA:23704]

Sub-pathway: 5-amino-6-(D-ribitylamino)uracil from GTP
Step 2 of 4: diaminohydroxyphosphoribosylaminopyrimidine deaminase (EC 3.5.4.26); 5-amino-6-(5-phosphoribosylamino)uracil reductase (EC 1.1.1.193). Genes: ribD (E3O19_04770, A0A4R8WV95)
  2,5-diamino-6-hydroxy-4-(5-phosphoribosylamino)-pyrimidine + H2O + H(+) = 5-amino-6-(5-phospho-D-ribosylamino)uracil + NH4(+) [RHEA:21868]
  5-amino-6-(5-phospho-D-ribitylamino)uracil + NADP(+) = 5-amino-6-(5-phospho-D-ribosylamino)uracil + NADPH + H(+) [RHEA:17845]

Sub-pathway: riboflavin from 2-hydroxy-3-oxobutyl phosphate and 5-amino-6-(D-ribitylamino)uracil
Step 1 of 2: 6,7-dimethyl-8-ribityllumazine synthase (EC 2.5.1.78). Genes: ribH (E3O19_04785, A0A4R8WY61)
  (2S)-2-hydroxy-3-oxobutyl phosphate + 5-amino-6-(D-ribitylamino)uracil = 6,7-dimethyl-8-(1-D-ribityl)lumazine + phosphate + 2 H2O + H(+) [RHEA:26152]
